UMP biosynthesis via salvage pathway in Brevibacillus centrosporus

Class: Pyrimidine metabolism. Proteins placed by automatic annotation (unreviewed entries).

Sub-pathway: UMP from uracil
Step 1 of 1: uracil phosphoribosyltransferase (EC 2.4.2.9). Genes: upp (SAMN05518846_10670, A0A1I3UQD4)
  UMP + diphosphate = 5-phospho-alpha-D-ribose 1-diphosphate + uracil [RHEA:13017]

Sub-pathway: UMP from uridine
Step 1 of 1: uridine/cytidine kinase (EC 2.7.1.48). Genes: udk (SAMN05518846_108169, A0A1I3WJ78)
  cytidine + ATP = CMP + ADP + H(+) [RHEA:24674]
  uridine + ATP = UMP + ADP + H(+) [RHEA:16825]
